A KEGG organism pathway
Organism: Janibacter cremeus (Prokaryotes > Bacteria > Actinomycetota > Janibacter)
Genes are placed on KEGG's reference pathway by orthology. The organism may not use every step.

[Reaction sequence 1]
1) 3-Phospho-D-glycerate => 3-Phosphonooxypyruvate. 3-Phospho-D-glycerate + NAD+ <=> 3-Phosphonooxypyruvate + NADH + H+ (R01513, EC 1.1.1.95). Catalysed by D-3-phosphoglycerate dehydrogenase / 2-oxoglutarate reductase: serA (O9K63_08265).
2) 3-Phosphonooxypyruvate => O-Phospho-L-serine. O-Phospho-L-serine + 2-Oxoglutarate <=> 3-Phosphonooxypyruvate + L-Glutamate (R04173, EC 2.6.1.52). Catalysed by phosphoserine aminotransferase: serC (O9K63_14490).
3) O-Phospho-L-serine => L-Serine. O-Phospho-L-serine + H2O <=> L-Serine + Orthophosphate (R00582, EC 3.1.3.3). Catalysed by phosphoserine phosphatase: serB (O9K63_04985).

[Further reactions]
* Glycine => L-Serine. 5,10-Methylenetetrahydrofolate + Glycine + H2O <=> Tetrahydrofolate + L-Serine (R00945, EC 2.1.2.1). Catalysed by glycine hydroxymethyltransferase: O9K63_00660.
* 2-Phospho-D-glycerate <=> Phosphoenolpyruvate. 2-Phospho-D-glycerate <=> Phosphoenolpyruvate + H2O (R00658, EC 4.2.1.11). Catalysed by enolase 1/2/3: eno (O9K63_08485).
* Oxaloacetate => (S)-Malate. (S)-Malate + NAD+ <=> Oxaloacetate + NADH + H+ (R00342, EC 1.1.1.37). Catalysed by malate dehydrogenase: O9K63_08015.
* L-Malyl-CoA => Glyoxylate. L-Malyl-CoA <=> Acetyl-CoA + Glyoxylate (R00473, EC 4.1.3.24). Catalysed by malyl-CoA/(S)-citramalyl-CoA lyase: O9K63_16190.
* Acetate <=> Acetyl phosphate. ATP + Acetate <=> ADP + Acetyl phosphate (R00315, EC 2.7.2.1). Catalysed by acetate kinase: O9K63_13540.
* Acetate <=> Acetyl-CoA. ATP + Acetate + CoA <=> AMP + Diphosphate + Acetyl-CoA (R00235, EC 6.2.1.1). Catalysed by acetyl-CoA synthetase: O9K63_03020, O9K63_06690, acs (O9K63_09370).
* (2S)-Lactyl-2-diphospho-5'-guanosine + 7,8-Didemethyl-8-hydroxy-5-deazariboflavin => Coenzyme F420-0. 7,8-Didemethyl-8-hydroxy-5-deazariboflavin + (2S)-Lactyl-2-diphospho-5'-guanosine <=> Coenzyme F420-0 + GMP (R09398, EC 2.7.8.28). Catalysed by LPPG:FO 2-phospho-L-lactate transferase: O9K63_07685.
* (2R)-3-Sulfolactate => 3-Sulfopyruvate. (2R)-3-Sulfolactate + NAD+ <=> 3-Sulfopyruvate + NADH + H+ (R07136, EC 1.1.1.37). Catalysed by malate dehydrogenase: O9K63_08015.
* Glycerone phosphate <=> D-Fructose 1,6-bisphosphate. D-Fructose 1,6-bisphosphate <=> Glycerone phosphate + D-Glyceraldehyde 3-phosphate (R01068, EC 4.1.2.13). Catalysed by fructose-bisphosphate aldolase, class II: fbaA (O9K63_13515).
* D-Fructose 1,6-bisphosphate => D-Fructose 6-phosphate. D-Fructose 1,6-bisphosphate + H2O <=> D-Fructose 6-phosphate + Orthophosphate (R00762, EC 3.1.3.11). Catalysed by fructose-1,6-bisphosphatase II: glpX (O9K63_15730).
* L-Serine => 5,10-Methylenetetrahydromethanopterin. L-Serine + 5,6,7,8-Tetrahydromethanopterin <=> 5,10-Methylenetetrahydromethanopterin + Glycine + H2O (R09099, EC 2.1.2.1). Catalysed by glycine hydroxymethyltransferase: O9K63_00660.
* 2-Phospho-D-glycerate <=> 3-Phospho-D-glycerate (R01518, EC 5.4.2.11). Catalysed by 2,3-bisphosphoglycerate-dependent phosphoglycerate mutase: O9K63_01825, O9K63_14070.
* Enolpyruvoyl-2-diphospho-5'-guanosine + 7,8-Didemethyl-8-hydroxy-5-deazariboflavin => Dehydro coenzyme F420-0. Enolpyruvoyl-2-diphospho-5'-guanosine + 7,8-Didemethyl-8-hydroxy-5-deazariboflavin <=> GMP + Dehydro coenzyme F420-0 (R12648, EC 2.7.8.28). Catalysed by LPPG:FO 2-phospho-L-lactate transferase: O9K63_07685.
* Formate => CO2. Formate + NAD+ <=> H+ + CO2 + NADH (R00519, EC 1.17.1.9). Catalysed by formate dehydrogenase major subunit: O9K63_11190; formate dehydrogenase iron-sulfur subunit: O9K63_11195.
* Formaldehyde => Formate. Formaldehyde + NAD+ + H2O <=> Formate + NADH + H+ (R00604, EC 1.2.1.46). Catalysed by glutathione-independent formaldehyde dehydrogenase: O9K63_11725.

[Compounds on the reference map, across all species]
CO2; Pyruvate; Acetyl-CoA; Acetate; Oxaloacetate; Glycine; Glyoxylate; Formate; L-Serine; Formaldehyde; Phosphoenolpyruvate; L-Tyrosine; D-Fructose 6-phosphate; Tetrahydrofolate; Glycerone phosphate; D-Glyceraldehyde 3-phosphate; Methanol; 5,10-Methylenetetrahydrofolate; (S)-Malate; Hydroxypyruvate; Glycerone; 3-Phospho-D-glycerate; D-Ribulose 5-phosphate; Methylamine; Acetyl phosphate; D-Xylulose 5-phosphate; CO; D-Glycerate; 2-Oxoadipate; D-Fructose 1,6-bisphosphate; Tyramine; Dimethylamine; Trimethylamine; Sulfoacetaldehyde; 2-Phospho-D-glycerate; Methanofuran; Coenzyme F420; Formylmethanofuran; O-Phospho-L-serine; S-Formylglutathione; N-Methyl-L-glutamate; Reduced coenzyme F420; Trimethylamine N-oxide; 5,6,7,8-Tetrahydromethanopterin; 5-Formyl-5,6,7,8-tetrahydromethanopterin; Methane; 3-Phosphonooxypyruvate; Coenzyme M; 2-(Methylthio)ethanesulfonate; 5,10-Methenyltetrahydromethanopterin; L-Malyl-CoA; 5,10-Methylenetetrahydromethanopterin; 5-Methyl-5,6,7,8-tetrahydromethanopterin; Coenzyme B; 5-Amino-6-(1-D-ribitylamino)uracil; Coenzyme M 7-mercaptoheptanoylthreonine-phosphate heterodisulfide; 3-Sulfopyruvate; D-arabino-Hex-3-ulose 6-phosphate; (2R)-O-Phospho-3-sulfolactate; (2R)-3-Sulfolactate; S-(Hydroxymethyl)glutathione; (R)-(Homo)2-citrate; 2-Oxopimelate; 2-Oxosuberate; 7-Oxoheptanoic acid; 7-Mercaptoheptanoic acid; 7-Mercaptoheptanoylthreonine; (-)-threo-Iso(homo)2-citrate; (R)-(Homo)3-citrate; (-)-threo-Iso(homo)3-citrate; 5-Methyl-H4SPT; Tetrahydrosarcinapterin; Coenzyme F420-3; Coenzyme F420-1; Coenzyme F420-0; 7,8-Didemethyl-8-hydroxy-5-deazariboflavin; (2S)-Lactyl-2-diphospho-5'-guanosine; (2S)-2-Phospholactate; cis-(Homo)2-aconitate; cis-(Homo)3-aconitate; gamma-Glutamyltyramine; (5-Formylfuran-3-yl)methyl phosphate; [5-(Aminomethyl)furan-3-yl]methyl phosphate; [5-(Aminomethyl)furan-3-yl]methyl diphosphate; (4-{4-[2-(gamma-L-Glutamylamino)ethyl]phenoxymethyl}furan-2-yl)methanamine; 5-Amino-5-(4-hydroxybenzyl)-6-(D-ribitylimino)-5,6-dihydrouracil; Dehydro coenzyme F420-0; Enolpyruvoyl-2-diphospho-5'-guanosine

Name of this pathway: Methane metabolism - Janibacter cremeus
KEGG pathway jcr00680
Class: Metabolism > Energy metabolism

Methane is metabolized principally by methanotrophs and methanogens in the global carbon cycle. Methanotrophs consume methane as the only source of carbon, while methanogens produce methane as a metabolic byproduct. Methylotrophs, which are microorganisms that can obtain energy for growth by oxidizing one-carbon compounds, such as methanol and methane, are situated between methanotrophs and methanogens. Methanogens can obtain energy for growth by converting a limited number of substrates to methane under anaerobic conditions. Three types of methanogenic pathways are known: CO2 to methane, methanol to methane, and acetate to methane. Methanogens use 2-mercaptoethanesulfonate (CoM; coenzyme M) as the terminal methyl carrier in methanogenesis and have four enzymes for CoM biosynthesis. Coenzyme B-Coenzyme M heterodisulfide reductase (Hdr), requiring for the final reaction steps of methanogenic pathway, is divided into two types: cytoplasmic HdrABC in most methanogens and membrane-bound HdrED in Methanosarcina species. In methanotrophs and methyltrophs methane is oxidized to form formaldehyde, which is at the diverging point for further oxidation to CO2 for energy source and assimilation for biosynthesis. There are three pathways that convert formaldehyde to C2 or C3 compounds: serine pathway, ribulose monophosphate pathway, and xylulose monophosphate pathway. The first two pathways are found in prokaryotes and the third is found in yeast. As a special case of methylotrophs, various amines can be used as carbon sources in trimethylamine metabolism.

[Modules complete in this genome]
* Serine biosynthesis, glycerate-3P => serine (M00020)

[Related pathways]
* Glycolysis / Gluconeogenesis; Pentose phosphate pathway; Glycine, serine and threonine metabolism; Lysine biosynthesis; Glyoxylate and dicarboxylate metabolism; Other carbon fixation pathways; Riboflavin metabolism; Folate biosynthesis; Nitrogen metabolism; Sulfur metabolism
